A KEGG organism pathway
Organism: Takifugu rubripes (torafugu) (Eukaryotes > Animals > Fishes > other Teleostei)
Projected from a reference pathway through KEGG orthologs, so not all of it need apply to this organism.

[Genes]
- eif2s1b (101076750): eukaryotic translation initiation factor 2 subunit 1 [K03237]
- eif2s2 (101068508): eukaryotic translation initiation factor 2 subunit 2 [K03238]
- eif2b1 (101068001): translation initiation factor eIF-2B subunit alpha [K03239]
- eif2b5 (101062731): translation initiation factor eIF-2B subunit epsilon [K03240]
- eif2s3 (101067700): eukaryotic translation initiation factor 2 subunit 3 [K03242]
- eif2b4 (101065686): translation initiation factor eIF-2B subunit delta [K03680]
- eif2b2 (101078626): translation initiation factor eIF-2B subunit beta [K03754]
- 101077300: LOW QUALITY PROTEIN: stress-70 protein, mitochondrial [K04043]
- hspa9 (115252364): stress-70 protein, mitochondrial-like [K04043]
- hspd1 (101078140): 60 kDa heat shock protein, mitochondrial [K04077; EC 5.6.1.7]
- hsp90aa1.2 (101068853): heat shock protein HSP 90-alpha [K04079]
- hsp90aa1.1 (101069079): heat shock protein HSP 90-alpha 1 [K04079]
- hsp90ab1 (101076976): heat shock protein HSP 90-beta [K04079]
- atf4a (101070714): cyclic AMP-dependent transcription factor ATF-4 isoform X2 [K04374]
- atf4b (101075957): cyclic AMP-dependent transcription factor ATF-4-like [K04374]
- ddit3 (101061813): DNA damage-inducible transcript 3 protein [K04452]
- tnfrsfa (101068795): tumor necrosis factor receptor superfamily member 10B-like [K04722]
- 101073992: tumor necrosis factor receptor superfamily member 6-like isoform X1 [K04722]
- ppp1cb (101062384): serine/threonine-protein phosphatase PP1-beta catalytic subunit [K06269; EC 3.1.3.16]
- ppp1caa (101064018): protein phosphatase 1, catalytic subunit, alpha isozyme a [K06269; EC 3.1.3.16]
- ppp1cab (101069117): protein phosphatase 1, catalytic subunit, alpha isozyme b [K06269; EC 3.1.3.16]
- 101073968: serine\/threonine-protein phosphatase PP1-beta catalytic subunit isoform X1 [K06269; EC 3.1.3.16]
- ppp1cc (101074599): serine/threonine-protein phosphatase PP1-gamma catalytic subunit [K06269; EC 3.1.3.16]
- mtor (101074470): serine/threonine-protein kinase mTOR [K07203; EC 2.7.11.1]
- rptor (115253237): regulatory-associated protein of mTOR [K07204]
- 101062893: glutathione-specific gamma-glutamylcyclotransferase 1-like [K07232; EC 4.3.2.7]
- chac1 (101070076): glutathione-specific gamma-glutamylcyclotransferase 1 [K07232; EC 4.3.2.7]
- mlst8 (101066021): target of rapamycin complex subunit LST8 [K08266]
- ddit4 (101061996): DNA damage-inducible transcript 4 protein [K08270]
- 101079203: DNA damage-inducible transcript 4 protein-like [K08270]
- gabarapb (101066427): gamma-aminobutyric acid receptor-associated protein [K08341]
- gabarapl2 (101067923): gamma-aminobutyric acid receptor-associated protein-like 2 [K08341]
- 101076880: gamma-aminobutyric acid receptor-associated protein-like 1 [K08341]
- 101076890: gamma-aminobutyric acid receptor-associated protein-like 2 isoform X3 [K08341]
- lonp1 (101061296): lon protease homolog, mitochondrial [K08675; EC 3.4.21.53]
- eif2ak3 (101068654): eukaryotic translation initiation factor 2-alpha kinase 3 [K08860; EC 2.7.11.1]
- 101063970: cyclic AMP-dependent transcription factor ATF-3 [K09032]
- 115252957: cyclic AMP-dependent transcription factor ATF-3-like [K09032]
- atf5b (101065388): uncharacterized protein atf5b isoform X1 [K09044]
- hspa5 (101063130): endoplasmic reticulum chaperone BiP [K09490; EC 5.6.1.10]
- telo2 (101068671): telomere length regulation protein TEL2 homolog isoform X2 [K11137]
- KEF89_t06 (64986115): tRNA-Met [K14230]
- 101067319: uncharacterized protein LOC101067319 [K16184]
- 115248108: uncharacterized protein LOC115248108 [K16184]
- eif2ak1 (101063998): eukaryotic translation initiation factor 2-alpha kinase 1 isoform X1 [K16194; EC 2.7.11.1]
- eif2ak2 (100144316): interferon-induced, double-stranded RNA-activated protein kinase [K16195; EC 2.7.11.1]
- eif2ak4 (101079424): eIF-2-alpha kinase GCN2 [K16196; EC 2.7.11.1]
- ppp1r15b (101063094): protein phosphatase 1 regulatory subunit 15B [K17558]
- 101065523: protein phosphatase 1 regulatory subunit 15A [K17558]
- 101069856: tribbles homolog 2-like [K19518]
- grb10b (101067016): growth factor receptor-bound protein 10 isoform X1 [K20064]
- 101075382: growth factor receptor-bound protein 10-like isoform X1 [K20064]
- deptor (101064694): DEP domain-containing mTOR-interacting protein isoform X1 [K20402]
- 101079541: DEP domain-containing mTOR-interacting protein-like [K20402]
- tti1 (101079353): TELO2-interacting protein 1 homolog [K20403]
- fgf21 (101073344): fibroblast growth factor 21 [K22429]
- chchd2 (101079973): coiled-coil-helix-coiled-coil-helix domain-containing protein 2 [K22758]
- oma1 (101079619): metalloendopeptidase OMA1, mitochondrial isoform X1 [K23010; EC 3.4.24.-]

The pathway described above: Integrated stress response (ISR) signaling pathway - Takifugu rubripes (torafugu)
KEGG pathway tru04156
Class: Cellular Processes > Cell growth and death
